Protein translocation > peroxisome > PEX19 insertion system > membrane anchor component PEX3
Aegilops tauschii, MapMan bin assignment (PLAZA 5.0)

Identifier: 23.4.2.2
Parent bin: Protein translocation > peroxisome > PEX19 insertion system

Genes assigned to this bin (2):
- AET3Gv20500600
- AET5Gv20029100
